EMBL GEMs Helicobacter cetorum MIT 00 7128: Glycine and Serine Metabolism
Organism: Helicobacter cetorum MIT 00 7128
8 reactions and 8 genes.
The model file names no subsystems; reactions are grouped by the subsystem or pathway that their identifiers have in BiGG, VMH, KEGG or MetaCyc, so a group may be only a fragment of its pathway.

reaction | equation | compartment | EC | gene rule | PMID
AGTi: Alanine glyoxylate aminotransferase  irreversible | L-Alanine + Glyoxylate <=> Glycine + Pyruvate | cytosol | 2.6.1.44 | - | -
GHMT2r: Glycine hydroxymethyltransferase, reversible | L-Serine + 5,6,7,8-Tetrahydrofolate <=> Glycine + H2O + 5,10-Methylenetetrahydrofolate | cytosol | 2.1.2.1 | WP_014660899.1 | -
DSERDHr: D-serine dehydrogenase | Nicotinamide adenine dinucleotide phosphate + D-Serine <=> 2-Aminomalonate semialdehyde + H+ + Nicotinamide adenine dinucleotide phosphate - reduced | cytosol | - | WP_014660693.1 | -
LSERDHr: L-serine dehydrogenase | Nicotinamide adenine dinucleotide phosphate + L-Serine <=> 2-Aminomalonate semialdehyde + H+ + Nicotinamide adenine dinucleotide phosphate - reduced | cytosol | 1.1.1.276 | WP_014660693.1 or WP_014660947.1 | -
PGCD: Phosphoglycerate dehydrogenase | 3-Phospho-D-glycerate + Nicotinamide adenine dinucleotide => 3-Phosphohydroxypyruvate + H+ + Nicotinamide adenine dinucleotide - reduced | cytosol | 1.1.1.95 | WP_014660611.1 and WP_014661705.1 | -
PSERT: Phosphoserine transaminase | 3-Phosphohydroxypyruvate + L-Glutamate => 2-Oxoglutarate + O-Phospho-L-serine | cytosol | 2.6.1.52 | WP_014661085.1 | -
PSP_L: Phosphoserine phosphatase (L-serine) | H2O + O-Phospho-L-serine => Phosphate + L-Serine | cytosol | 3.1.3.3 | WP_014661654.1 | -
SERD_L: L-serine deaminase | L-Serine => Ammonium + Pyruvate | cytosol | 4.3.1.19 | WP_014660673.1 | -

Genes: WP_014660693.1, WP_014660899.1, WP_014660947.1, WP_014660611.1, WP_014661705.1, WP_014661085.1, WP_014661654.1, WP_014660673.1